Thiamine metabolism - Buchnera aphidicola F009 (Myzus persicae)
KEGG pathway bapf00730
Organism: Buchnera aphidicola F009 (Myzus persicae) (Prokaryotes > Bacteria > Enterobacteria > Buchnera)
The steps and any description are KEGG's general ones. This genome's genes are matched to them by orthology.
Class: Metabolism > Metabolism of cofactors and vitamins

## Reactions
  Thiamin monophosphate => Thiamin diphosphate. ATP + Thiamin monophosphate <=> ADP + Thiamin diphosphate (R00617, EC 2.7.4.16). Catalysed by thiamine-monophosphate kinase: thil (BUMPF009_CDS00140).
  Thiamin diphosphate => Thiamin triphosphate. Thiamin diphosphate + ADP <=> Thiamin triphosphate + AMP (R11319, EC 2.7.4.3). Catalysed by adenylate kinase: adk (BUMPF009_CDS00114).
  D-Glyceraldehyde 3-phosphate + Pyruvate => 1-Deoxy-D-xylulose 5-phosphate. Pyruvate + D-Glyceraldehyde 3-phosphate <=> 1-Deoxy-D-xylulose 5-phosphate + CO2 (R05636, EC 2.2.1.7). Catalysed by 1-deoxy-D-xylulose-5-phosphate synthase: dxs (BUMPF009_CDS00136).
  [Enzyme]-cysteine + L-Cysteine => [Enzyme]-S-sulfanylcysteine. [Enzyme]-cysteine + L-Cysteine <=> [Enzyme]-S-sulfanylcysteine + L-Alanine (R07460, EC 2.8.1.7). Catalysed by cysteine desulfurase: yfho (BUMPF009_CDS00007).
